A KEGG organism pathway
Organism: Lawsonella clevelandensis (Prokaryotes > Bacteria > Actinomycetota > Lawsonella)
Derived from the reference map by orthology, which does not show that the pathway is active here.

Reactions:
* L-Tyrosine => L-Tyrosyl-tRNA(Tyr). ATP + L-Tyrosine + tRNA(Tyr) <=> AMP + Diphosphate + L-Tyrosyl-tRNA(Tyr) (R02918, EC 6.1.1.1). Catalysed by tyrosyl-tRNA synthetase: AL705_08155.
* L-Alanine => L-Alanyl-tRNA. ATP + L-Alanine + tRNA(Ala) <=> AMP + Diphosphate + L-Alanyl-tRNA (R03038, EC 6.1.1.7). Catalysed by alanyl-tRNA synthetase: AL705_00475.
* L-Arginine => L-Arginyl-tRNA(Arg). ATP + L-Arginine + tRNA(Arg) <=> AMP + Diphosphate + L-Arginyl-tRNA(Arg) (R03646, EC 6.1.1.19). Catalysed by arginyl-tRNA synthetase: AL705_01620.
* L-Asparaginyl-tRNA(Asn) => L-Aspartyl-tRNA(Asn). L-Asparaginyl-tRNA(Asn) + L-Glutamate + Orthophosphate + ADP <=> L-Aspartyl-tRNA(Asn) + L-Glutamine + ATP + H2O (R04212, EC 6.3.5.6). Catalysed by aspartyl-tRNA(Asn)/glutamyl-tRNA(Gln) amidotransferase subunit A: AL705_01400; aspartyl-tRNA(Asn)/glutamyl-tRNA(Gln) amidotransferase subunit B: AL705_01390; aspartyl-tRNA(Asn)/glutamyl-tRNA(Gln) amidotransferase subunit C: AL705_01405.
* L-Cysteine => L-Cysteinyl-tRNA(Cys). ATP + L-Cysteine + tRNA(Cys) <=> AMP + Diphosphate + L-Cysteinyl-tRNA(Cys) (R03650, EC 6.1.1.16). Catalysed by cysteinyl-tRNA synthetase: AL705_06000.
* Glutaminyl-tRNA => L-Glutamyl-tRNA(Gln). Glutaminyl-tRNA + L-Glutamate + Orthophosphate + ADP <=> L-Glutamyl-tRNA(Gln) + L-Glutamine + ATP + H2O (R03905, EC 6.3.5.7). Catalysed by aspartyl-tRNA(Asn)/glutamyl-tRNA(Gln) amidotransferase subunit A: AL705_01400; aspartyl-tRNA(Asn)/glutamyl-tRNA(Gln) amidotransferase subunit B: AL705_01390; aspartyl-tRNA(Asn)/glutamyl-tRNA(Gln) amidotransferase subunit C: AL705_01405.
* Glycine => Glycyl-tRNA(Gly). ATP + Glycine + tRNA(Gly) <=> AMP + Diphosphate + Glycyl-tRNA(Gly) (R03654, EC 6.1.1.14). Catalysed by glycyl-tRNA synthetase: AL705_07300.
* L-Histidine => L-Histidyl-tRNA(His). ATP + L-Histidine + tRNA(His) <=> AMP + Diphosphate + L-Histidyl-tRNA(His) (R03655, EC 6.1.1.21). Catalysed by histidyl-tRNA synthetase: AL705_00500.
* L-Isoleucine => L-Isoleucyl-tRNA(Ile). ATP + L-Isoleucine + tRNA(Ile) <=> AMP + Diphosphate + L-Isoleucyl-tRNA(Ile) (R03656, EC 6.1.1.5). Catalysed by isoleucyl-tRNA synthetase: ileS (AL705_07830).
* L-Leucine => L-Leucyl-tRNA. ATP + L-Leucine + tRNA(Leu) <=> AMP + Diphosphate + L-Leucyl-tRNA (R03657, EC 6.1.1.4). Catalysed by leucyl-tRNA synthetase: AL705_04870.
* L-Lysine => L-Lysyl-tRNA. ATP + L-Lysine + tRNA(Lys) <=> AMP + Diphosphate + L-Lysyl-tRNA (R03658, EC 6.1.1.6). Catalysed by lysyl-tRNA synthetase, class II: AL705_05950.
* L-Methionine => L-Methionyl-tRNA. ATP + L-Methionine + tRNA(Met) <=> AMP + Diphosphate + L-Methionyl-tRNA (R03659, EC 6.1.1.10). Catalysed by methionyl-tRNA synthetase: AL705_02095.
* L-Methionyl-tRNA + 10-Formyltetrahydrofolate <=> Tetrahydrofolate + N-Formylmethionyl-tRNA (R03940, EC 2.1.2.9). Catalysed by methionyl-tRNA formyltransferase: AL705_00355.
* L-Phenylalanine => L-Phenylalanyl-tRNA(Phe). ATP + L-Phenylalanine + tRNA(Phe) <=> AMP + Diphosphate + L-Phenylalanyl-tRNA(Phe) (R03660, EC 6.1.1.20). Catalysed by phenylalanyl-tRNA synthetase alpha chain: AL705_08095; phenylalanyl-tRNA synthetase beta chain: AL705_08100.
* L-Proline => L-Prolyl-tRNA(Pro). ATP + L-Proline + tRNA(Pro) <=> AMP + Diphosphate + L-Prolyl-tRNA(Pro) (R03661, EC 6.1.1.15). Catalysed by prolyl-tRNA synthetase: AL705_01055.
* L-Serine => L-Seryl-tRNA(Ser). ATP + L-Serine + tRNA(Ser) <=> AMP + Diphosphate + L-Seryl-tRNA(Ser) (R03662, EC 6.1.1.11). Catalysed by seryl-tRNA synthetase: AL705_04320.
* L-Threonine => L-Threonyl-tRNA(Thr). ATP + L-Threonine + tRNA(Thr) <=> AMP + Diphosphate + L-Threonyl-tRNA(Thr) (R03663, EC 6.1.1.3). Catalysed by threonyl-tRNA synthetase: thrS (AL705_00600).
* L-Tryptophan => L-Tryptophanyl-tRNA(Trp). ATP + L-Tryptophan + tRNA(Trp) <=> AMP + Diphosphate + L-Tryptophanyl-tRNA(Trp) (R03664, EC 6.1.1.2). Catalysed by tryptophanyl-tRNA synthetase: AL705_06300.
* L-Valine => L-Valyl-tRNA(Val). ATP + L-Valine + tRNA(Val) <=> AMP + Diphosphate + L-Valyl-tRNA(Val) (R03665, EC 6.1.1.9). Catalysed by valyl-tRNA synthetase: AL705_07110.
* L-Aspartate => L-Aspartyl-tRNA(Asp). tRNA(Asp) + L-Aspartate + ATP <=> L-Aspartyl-tRNA(Asp) + Diphosphate + AMP (R05577, EC 6.1.1.12). Catalysed by aspartyl-tRNA synthetase: AL705_00490.
* L-Glutamate => L-Glutamyl-tRNA(Glu). tRNA(Glu) + L-Glutamate + ATP <=> L-Glutamyl-tRNA(Glu) + Diphosphate + AMP (R05578, EC 6.1.1.17). Catalysed by glutamyl-tRNA synthetase: AL705_01340.
* L-Serine => L-Seryl-tRNA(Sec). ATP + L-Serine + tRNA(Sec) <=> AMP + Diphosphate + L-Seryl-tRNA(Sec) (R08218, EC 6.1.1.11). Catalysed by seryl-tRNA synthetase: AL705_04320.

Other genes on the map:
* AL705_02135: tRNA-Ala [K14218]
* AL705_04660: tRNA-Ala [K14218]
* AL705_06830: tRNA-Ala [K14218]
* AL705_01625: tRNA-Arg [K14219]
* AL705_02325: tRNA-Arg [K14219]
* AL705_03700: tRNA-Arg [K14219]
* AL705_06995: tRNA-Arg [K14219]
* AL705_07325: tRNA-Asn [K14220]
* AL705_02455: tRNA-Asp [K14221]
* AL705_02465: tRNA-Asp [K14221]
* AL705_00615: tRNA-Cys [K14222]
* AL705_01335: tRNA-Gln [K14223]
* AL705_02000: tRNA-Gln [K14223]
* AL705_01330: tRNA-Glu [K14224]
* AL705_02470: tRNA-Glu [K14224]
* AL705_00610: tRNA-Gly [K14225]
* AL705_05425: tRNA-Gly [K14225]
* AL705_07075: tRNA-Gly [K14225]
* AL705_06970: tRNA-His [K14226]
* AL705_04655: tRNA-Ile [K14227]
* AL705_00190: tRNA-Leu [K14228]
* AL705_01955: tRNA-Leu [K14228]
* AL705_04815: tRNA-Leu [K14228]
* AL705_06925: tRNA-Leu [K14228]
* AL705_08010: tRNA-Leu [K14228]
* AL705_02475: tRNA-Lys [K14229]
* AL705_06960: tRNA-Lys [K14229]
* AL705_03135: tRNA-Met [K14230]
* AL705_06665: tRNA-Met [K14230]
* AL705_07360: tRNA-Met [K14230]
* AL705_02460: tRNA-Phe [K14231]
* AL705_05715: tRNA-Pro [K14232]
* AL705_07080: tRNA-Pro [K14232]
* AL705_08255: tRNA-Pro [K14232]
* AL705_03625: tRNA-Ser [K14233]
* AL705_03655: tRNA-Ser [K14233]
* AL705_03710: tRNA-Ser [K14233]
* AL705_03880: tRNA-Ser [K14233]
* AL705_03140: tRNA-Thr [K14234]
* AL705_05830: tRNA-Thr [K14234]
* AL705_06050: tRNA-Thr [K14234]
* AL705_03125: tRNA-Trp [K14235]
* AL705_03145: tRNA-Tyr [K14236]
* AL705_00605: tRNA-Val [K14237]
* AL705_00620: tRNA-Val [K14237]
* AL705_07385: tRNA-Val [K14237]

This pathway is Aminoacyl-tRNA biosynthesis - Lawsonella clevelandensis.
KEGG pathway cbq00970
Class: Genetic Information Processing > Translation
